Glycerolipid metabolism in Camponotus floridanus

Class: Lipid metabolism. Proteins placed by automatic annotation (unreviewed entries).

Member: diacylglycerol O-acyltransferase (EC 2.3.1.20); retinol O-fatty-acyltransferase (EC 2.3.1.76). Genes: EAG_05055 (E1ZXI0)
  2,3-di-(9Z)-octadecenoyl-sn-glycerol + (9Z)-octadecenoyl-CoA = 1,2,3-tri-(9Z-octadecenoyl)-glycerol + CoA [RHEA:38439]
  2-(9Z-octadecenoyl)-glycerol + (9Z)-octadecenoyl-CoA = 1,2-di-(9Z-octadecenoyl)-sn-glycerol + CoA [RHEA:37911]
  1-(9Z-octadecenoyl)-glycerol + (9Z)-octadecenoyl-CoA = 1,2-di-(9Z-octadecenoyl)-glycerol + CoA [RHEA:37915]
  1,3-di-(9Z-octadecenoyl)-glycerol + (9Z)-octadecenoyl-CoA = 1,2,3-tri-(9Z-octadecenoyl)-glycerol + CoA [RHEA:38435]
  hexadecane-1,2-diol + hexadecanoyl-CoA = 2-hydroxyhexadecyl hexadecanoate + CoA [RHEA:38171]
  1,2-di-(9Z-octadecenoyl)-sn-glycerol + hexadecanoyl-CoA = 1,2-di-(9Z)-octadecenoyl-3-hexadecanoyl-sn-glycerol + CoA [RHEA:38163]
  all-trans-retinol + hexadecanoyl-CoA = all-trans-retinyl hexadecanoate + CoA [RHEA:38175]
  1-O-(9Z-octadecenyl)-glycerol + (9Z)-octadecenoyl-CoA = 1-O-(9Z-octadecyl)-3-(9Z-octadecenoyl)-glycerol + CoA [RHEA:55340]
  13-cis-retinol + hexadecanoyl-CoA = 13-cis-retinyl hexadecanoate + CoA [RHEA:55296]
  1,2-di-(9Z-octadecenoyl)-sn-glycerol + (9Z)-octadecenoyl-CoA = 1,2,3-tri-(9Z-octadecenoyl)-glycerol + CoA [RHEA:38219]
  hexadecan-1-ol + hexadecanoyl-CoA = hexadecyl hexadecanoate + CoA [RHEA:38167]
  an acyl-CoA + a 1,2-diacyl-sn-glycerol = a triacyl-sn-glycerol + CoA [RHEA:10868]
  2-(9Z-octadecenoyl)-glycerol + hexadecanoyl-CoA = 1-hexadecanoyl-2-(9Z-octadecenoyl)-sn-glycerol + CoA [RHEA:38071]
  1-octadecanoyl-2-(5Z,8Z,11Z,14Z-eicosatetraenoyl)-sn-glycerol + (9Z)-octadecenoyl-CoA = 1-octadecanoyl-2-(5Z,8Z,11Z,14Z)-eicosatetraenoyl-3-(9Z)-octadecenoyl-sn-glycerol + CoA [RHEA:38307]
  1-O-(9Z-octadecyl)-3-(9Z-octadecenoyl)-glycerol + (9Z)-octadecenoyl-CoA = 1-O-(9Z-octadecenyl)-2,3-di-(9Z-octadecenoyl)glycerol + CoA [RHEA:55344]
  hexadecane-1,2-diol + 2 hexadecanoyl-CoA = 1,2-O,O-dihexadecanoyl-1,2-hexadecanediol + 2 CoA [RHEA:38211]
  all-trans-retinol + an acyl-CoA = an all-trans-retinyl ester + CoA [RHEA:11488]
  1,2-di-(9Z-octadecenoyl)-glycerol + (9Z)-octadecenoate + H(+) = 1,2,3-tri-(9Z-octadecenoyl)-glycerol + H2O [RHEA:38379]
Member: diacylglycerol kinase (ATP) (EC 2.7.1.107); acylglycerol kinase (EC 2.7.1.94); ceramide kinase (EC 2.7.1.138). Genes: EAG_02203 (E2AUW3)
  1,2-di-(9Z-octadecenoyl)-sn-glycerol + ATP = 1,2-di-(9Z-octadecenoyl)-sn-glycero-3-phosphate + ADP + H(+) [RHEA:40327]
  a 1,2-diacyl-sn-glycerol + ATP = a 1,2-diacyl-sn-glycero-3-phosphate + ADP + H(+) [RHEA:10272]
  a 2-acylglycerol + ATP = a 2-acyl-sn-glycerol 3-phosphate + ADP + H(+) [RHEA:39847]
  a monoacylglycerol + ATP = a monoacyl-sn-glycero-3-phosphate + ADP + H(+) [RHEA:19293]
  an N-acylsphing-4-enine + ATP = an N-acylsphing-4-enine 1-phosphate + ADP + H(+) [RHEA:17929]
  1-hexadecanoyl-sn-glycerol + ATP = 1-hexadecanoyl-sn-glycero-3-phosphate + ADP + H(+) [RHEA:43308]
  N-(hexanoyl)sphing-4-enine + ATP = N-hexanoylsphing-4-enine 1-phosphate + ADP + H(+) [RHEA:43312]
  2-(5Z,8Z,11Z,14Z-eicosatetraenoyl)-glycerol + ATP = 2-(5Z,8Z,11Z,14Z-eicosatetraenoyl)-sn-glycero-3-phosphate + ADP + H(+) [RHEA:43316]
  1-(9Z-octadecenoyl)-sn-glycerol + ATP = 1-(9Z-octadecenoyl)-sn-glycero-3-phosphate + ADP + H(+) [RHEA:41079]
  a 1-acyl-sn-glycerol + ATP = a 1-acyl-sn-glycero-3-phosphate + ADP + H(+) [RHEA:33747]
  1-(5Z,8Z,11Z,14Z-eicosatetraenoyl)-sn-glycerol + ATP = 1-(5Z,8Z,11Z,14Z-eicosatetraenoyl)-sn-glycero-3-phosphate + ADP + H(+) [RHEA:43328]
